One subsystem of AGORA2 Brachyspira aalborgi PC5587 u, a genome-scale metabolic model of Brachyspira aalborgi PC5587 u, version 2.01: 9 reactions and 7 genes.

1. acetyl-CoA C-acyltransferase (butanoyl-CoA) (r), EC 2.3.1.16
   Acetyl-CoA + Butanoyl-CoA ⇌ 3-Oxohexanoyl-CoA + CoA  (cytosol)
   Genes: Brachyspira_aalborgi_PC5587_u__.RAST.CDS.1595 or Brachyspira_aalborgi_PC5587_u__.RAST.CDS.1595
   MetaNetX MNXR343

2. acetyl-CoA C-acyltransferase (hexanoyl-CoA) (r), EC 2.3.1.16
   Acetyl-CoA + Hexanoyl-CoA (n-C6:0CoA) ⇌ 3-Oxooctanoyl-CoA + CoA  (cytosol)
   Genes: Brachyspira_aalborgi_PC5587_u__.RAST.CDS.1595
   MetaNetX MNXR344

3. acetyl-CoA C-acyltransferase (octanoyl-CoA) (r), EC 2.3.1.16
   Acetyl-CoA + Octanoyl-CoA (n-C8:0CoA) ⇌ 3-Oxodecanoyl-CoA + CoA  (cytosol)
   Genes: Brachyspira_aalborgi_PC5587_u__.RAST.CDS.1595
   MetaNetX MNXR345

4. acetyl-CoA C-acyltransferase (decanoyl-CoA) (r), EC 2.3.1.16
   Acetyl-CoA + Decanoyl-CoA (n-C10:0CoA) ⇌ 3-Oxododecanoyl-CoA + CoA  (cytosol)
   Genes: Brachyspira_aalborgi_PC5587_u__.RAST.CDS.1595
   MetaNetX MNXR346

5. acetyl-CoA C-acyltransferase (dodecanoyl-CoA) (r), EC 2.3.1.16
   Acetyl-CoA + Dodecanoyl-CoA (n-C12:0CoA) ⇌ 3-Oxotetradecanoyl-CoA + CoA  (cytosol)
   Genes: Brachyspira_aalborgi_PC5587_u__.RAST.CDS.1595
   MetaNetX MNXR347

6. acetyl-CoA C-acyltransferase (tetradecanoyl-CoA) (r), EC 2.3.1.16
   Acetyl-CoA + Tetradecanoyl-CoA (n-C14:0CoA) ⇌ 3-oxopalmitoyl-CoA(4-) + CoA  (cytosol)
   Genes: Brachyspira_aalborgi_PC5587_u__.RAST.CDS.1595
   MetaNetX MNXR348

7. Acetyl Coenzyme A Carboxylase, EC 6.4.1.2
   Acetyl-CoA + ATP + Bicarbonate → ADP + H+ + Malonyl-CoA + phosphate  (cytosol)
   Genes: Brachyspira_aalborgi_PC5587_u__.RAST.CDS.1391
   Rhea 11311; KEGG R00742; MetaNetX MNXR95219

8. Malonyl Coenzyme A-Acp Transacylase, EC 2.3.1.85
   acyl carrier protein + Malonyl-CoA ⇌ CoA + Malonyl-[acyl-carrier protein]  (cytosol)
   Genes: Brachyspira_aalborgi_PC5587_u__.RAST.CDS.554
   MetaNetX MNXR35619

9. Acetyl Coenzyme A Acp Transacylase, EC 2.3.1.38
   acyl carrier protein + Acetyl-CoA ⇌ Acetyl-ACP + CoA  (cytosol)
   Genes: (Brachyspira_aalborgi_PC5587_u__.RAST.CDS.1586 or Brachyspira_aalborgi_PC5587_u__.RAST.CDS.799 or Brachyspira_aalborgi_PC5587_u__.RAST.CDS.1253) and Brachyspira_aalborgi_PC5587_u__.RAST.CDS.1663
   MetaNetX MNXR35617

Genes: Brachyspira_aalborgi_PC5587_u__.RAST.CDS.1595, Brachyspira_aalborgi_PC5587_u__.RAST.CDS.1391, Brachyspira_aalborgi_PC5587_u__.RAST.CDS.1586, Brachyspira_aalborgi_PC5587_u__.RAST.CDS.799, Brachyspira_aalborgi_PC5587_u__.RAST.CDS.1253, Brachyspira_aalborgi_PC5587_u__.RAST.CDS.1663, Brachyspira_aalborgi_PC5587_u__.RAST.CDS.554

Subsystem: Fatty acid oxidation